Organism: Salvia bowleyana
Source: MapMan bin assignment (PLAZA 5.0)

Genes assigned to this bin (3):
- SalBow5G2014
- SalBow5G2552
- SalBow6G3200

MapMan bin: RNA biosynthesis > RNA polymerase II-dependent transcription > transcription initiation > TFIIe basal transcription factor heterodimer > subunit beta
Identifier: 15.3.3.3.2
Parent bin: RNA biosynthesis > RNA polymerase II-dependent transcription > transcription initiation > TFIIe basal transcription factor heterodimer
